One subsystem of Nostoc_muscorum_FACHB-395_SEED_model (elenagasl/regolith-fertilization-models), a genome-scale metabolic model of Desmonostoc muscorum: 17 reactions and 27 genes.
The model file names no subsystems; reactions are grouped by the subsystem or pathway that their identifiers have in BiGG, VMH, KEGG or MetaCyc, so a group may be only a fragment of its pathway.

reaction | equation | compartment | EC | gene rule | PMID
beta-D-Glucose:NAD+ 1-oxoreductase | NAD + beta-D-Glucose <=> NADH + H+ + Gluconolactone | cytosol_0 | 1.1.1.118, 1.1.1.47 | (fig|2692907.3.peg.1246 or fig|2692907.3.peg.7411 or fig|2692907.3.peg.5201) or (fig|2692907.3.peg.7411 or fig|2692907.3.peg.5201 or fig|2692907.3.peg.1246) | -
beta-D-Glucose:NADP+ 1-oxoreductase | NADP + beta-D-Glucose <=> NADPH + H+ + Gluconolactone | cytosol_0 | 1.1.1.119, 1.1.1.47 | (fig|2692907.3.peg.5201 or fig|2692907.3.peg.7411 or fig|2692907.3.peg.1246) or (fig|2692907.3.peg.1246 or fig|2692907.3.peg.5201 or fig|2692907.3.peg.7411) | -
D-Glucono-1,5-lactone lactonohydrolase | H2O + Gluconolactone => H+ + GLCN | cytosol_0 | 3.1.1.17 | fig|2692907.3.peg.7407 | -
ATP:D-Gluconate 6-phosphotransferase | ATP + GLCN <=> ADP + H+ + 6-Phospho-D-gluconate | cytosol_0 | 2.7.1.12 | (fig|2692907.3.peg.458 or fig|2692907.3.peg.4019) or (fig|2692907.3.peg.458 or fig|2692907.3.peg.4019) | -
6-Phospho-D-gluconate:NADP+ 2-oxidoreductase (decarboxylating) | NADP + 6-Phospho-D-gluconate => NADPH + CO2 + D-Ribulose5-phosphate | cytosol_0 | 1.1.1.351, 1.1.1.44 | fig|2692907.3.peg.2895 | -
D-Ribulose-5-phosphate 3-epimerase | D-Ribulose5-phosphate <=> D-Xylulose5-phosphate | cytosol_0 | 5.1.3.1 | fig|2692907.3.peg.1162 or (fig|2692907.3.peg.2384 or fig|2692907.3.peg.3802) | -
D Xylulose 5 phosphate D glyceraldehyde 3 phosphate lyase adding phosphate acetyl phosphate forming | Phosphate + D-Xylulose5-phosphate => H2O + Glyceraldehyde3-phosphate + Acetylphosphate | cytosol_0 | 4.1.2.22, 4.1.2.9 | fig|2692907.3.peg.4542 or fig|2692907.3.peg.6699 | -
2 dehydro 3 deoxy D gluconate 6 phosphate D glyceraldehyde 3 phosphate lyase | 2-Keto-3-deoxy-6-phosphogluconate <=> Pyruvate + Glyceraldehyde3-phosphate | cytosol_0 | 4.1.2.-, 4.1.2.14 | fig|2692907.3.peg.910 and fig|2692907.3.peg.910 | -
sedoheptulose 7 phosphate D glyceraldehyde 3 phosphate glyceronetransferase | Glyceraldehyde3-phosphate + Sedoheptulose7-phosphate <=> D-fructose-6-phosphate + D-Erythrose4-phosphate | cytosol_0 | 2.2.1.2 | fig|2692907.3.peg.7378 or fig|2692907.3.peg.4748 or fig|2692907.3.peg.4656 | -
2 deoxy D ribose 5 phosphate acetaldehyde lyase D glyceraldehyde 3 phosphate forming | deoxyribose-5-phosphate <=> Acetaldehyde + Glyceraldehyde3-phosphate | cytosol_0 | 4.1.2.4 | fig|2692907.3.peg.4923 | -
Sedoheptulose 7 phosphate D glyceraldehyde 3 phosphate glycolaldehyde transferase | Glyceraldehyde3-phosphate + Sedoheptulose7-phosphate <=> ribose-5-phosphate + D-Xylulose5-phosphate | cytosol_0 | 2.2.1.1 | fig|2692907.3.peg.1736 or fig|2692907.3.peg.4863 | -
ATP:D-ribose 5-phosphotransferase | ATP + D-Ribose <=> ADP + H+ + ribose-5-phosphate | cytosol_0 | 2.7.1.15 | fig|2692907.3.peg.4507 or fig|2692907.3.peg.1649 | -
ATP D ribose 5 phosphate diphosphotransferase | ATP + ribose-5-phosphate <=> AMP + H+ + PRPP | cytosol_0 | 2.7.6.1 | fig|2692907.3.peg.4501 | -
D-Ribose 1,5-phosphomutase | Ribose 1-phosphate <=> ribose-5-phosphate | cytosol_0 | 5.4.2.2, 5.4.2.7 | fig|2692907.3.peg.1503 or fig|2692907.3.peg.8569 | -
Deoxyribokinase | ADP + H+ + deoxyribose-5-phosphate <=> ATP + Thyminose | cytosol_0 | 2.7.1.15 | fig|2692907.3.peg.4507 or fig|2692907.3.peg.1649 | -
beta-D-Glucose-6-phosphate:NADP+ 1-oxoreductase | NADP + beta-D-Glucose 6-phosphate <=> NADPH + H+ + 6-phospho-D-glucono-1-5-lactone | cytosol_0 | 1.1.1.49 | fig|2692907.3.peg.4747 or fig|2692907.3.peg.1996 | -
6-Phospho-D-glucono-1,5-lactone lactonohydrolase | H2O + 6-phospho-D-glucono-1-5-lactone => H+ + 6-Phospho-D-gluconate | cytosol_0 | 3.1.1.31 | fig|2692907.3.peg.3923 | -

Subsystem: Pentose phosphate pathway